Styrene degradation - Paraglaciecola sp. T6c
KEGG pathway pat00643
Organism: Paraglaciecola sp. T6c (Prokaryotes > Bacteria > other Gammaproteobacteria > Paraglaciecola)
Projected from a reference pathway through KEGG orthologs, so not all of it need apply to this organism.
Class: Metabolism > Xenobiotics biodegradation and metabolism

Reactions
4-Maleylacetoacetate <=> 4-Fumarylacetoacetate (R03181, EC 5.2.1.2). Catalysed by maleylacetoacetate isomerase: Patl_1448.
4-Fumarylacetoacetate => Fumarate + Acetoacetate. Acetoacetate + Fumarate <=> 4-Fumarylacetoacetate + H2O (R01364, EC 3.7.1.2). Catalysed by fumarylacetoacetase: Patl_1123; fumarylacetoacetate (FAA) hydrolase: Patl_0854.
Acrylamide => Acrylic acid. Acrylic acid + Ammonia <=> Acrylamide + H2O (R05551, EC 3.5.1.4). Catalysed by amidase: Patl_2055, Patl_3426.
2-Phenylacetamide => Phenylacetic acid. 2-Phenylacetamide + H2O <=> Phenylacetic acid + Ammonia (R02540, EC 3.5.1.4). Catalysed by amidase: Patl_2055, Patl_3426.
Phenylacetonitrile => Phenylacetic acid. Phenylacetonitrile + 2 H2O <=> Phenylacetic acid + Ammonia (R07855, EC 3.5.5.1). Catalysed by nitrilase: Patl_2399.
